A KEGG organism pathway
Organism: Papilio polytes (common Mormon) (Eukaryotes > Animals > Insects > Lepidoptera)
The steps and any description are KEGG's general ones. This genome's genes are matched to them by orthology.

## Reactions
3-Methyl-2-oxobutanoic acid => L-Valine. L-Valine + 2-Oxoglutarate <=> 3-Methyl-2-oxobutanoic acid + L-Glutamate (R01214, EC 2.6.1.42). Catalysed by branched-chain amino acid aminotransferase: Bcat (106103390).
(S)-3-Methyl-2-oxopentanoic acid => L-Isoleucine. L-Isoleucine + 2-Oxoglutarate <=> (S)-3-Methyl-2-oxopentanoic acid + L-Glutamate (R02199, EC 2.6.1.42). Catalysed by branched-chain amino acid aminotransferase: Bcat.
L-Threonine => 2-Oxobutanoate. L-Threonine <=> 2-Oxobutanoate + Ammonia (R00996, EC 4.3.1.19). Catalysed by threonine dehydratase: 106100996, 106101100, 106101102, 106101103, 106101104.
L-Leucine <=> 4-Methyl-2-oxopentanoate. L-Leucine + 2-Oxoglutarate <=> 4-Methyl-2-oxopentanoate + L-Glutamate (R01090, EC 2.6.1.42). Catalysed by branched-chain amino acid aminotransferase: Bcat.

The pathway described above: Valine, leucine and isoleucine biosynthesis - Papilio polytes (common Mormon)
KEGG pathway ppot00290
Class: Metabolism > Amino acid metabolism
